Organism: Selaginella moellendorffii
Source: MapMan bin assignment (PLAZA 5.0)

Biosynthesis (2):
SMO196G0183, SMO244G0091

Perception and signal transduction (10):
SMO238G0037, SMO367G0909, SMO139G0020, SMO351G0445, SMO347G0149, SMO358G0735, SMO347G0220, SMO351G0386, SMO172G0168, SMO172G0128

Conjugation and degradation (1):
SMO367G0352

MapMan bin: Phytohormone action > brassinosteroid
Identifier: 11.3
Parent bin: Phytohormone action
Child terms with annotated genes: Phytohormone action > brassinosteroid > biosynthesis (2); Phytohormone action > brassinosteroid > perception and signal transduction (10); Phytohormone action > brassinosteroid > conjugation and degradation (1)
